EMBL GEMs Legionella shakespearei DSM 23087: Sterol Biosynthesis
Organism: Legionella shakespearei DSM 23087
3 reactions and 1 gene.
The model file names no subsystems; reactions are grouped by the subsystem or pathway that their identifiers have in BiGG, VMH, KEGG or MetaCyc, so a group may be only a fragment of its pathway.

1. Mevalonate kinase  utp, EC 2.7.1.36
   UTP + R Mevalonate → H+ + UDP + R 5 Phosphomevalonate  (cytosol)

2. Phosphomevalonate kinase, EC 2.7.4.2
   ATP + R 5 Phosphomevalonate → ADP + R 5 Diphosphomevalonate  (cytosol)

3. Diphosphomevalonate decarboxylase, EC 4.1.1.33
   ATP + R 5 Diphosphomevalonate → ADP + CO2 + Isopentenyl diphosphate + Phosphate  (cytosol)
   Genes: WP_018577413.1